A KEGG organism pathway
Organism: Brenneria rubrifaciens (Prokaryotes > Bacteria > Enterobacteria > Brenneria)
Derived from the reference map by orthology, which does not show that the pathway is active here.

## Reaction sequence 1
1) GTP => 2,5-Diamino-6-(5-phospho-D-ribosylamino)pyrimidin-4(3H)-one. GTP + 4 H2O <=> Formate + 2,5-Diamino-6-(5-phospho-D-ribosylamino)pyrimidin-4(3H)-one + 2 Orthophosphate (R00425, EC 3.5.4.25). Catalysed by GTP cyclohydrolase II: ribA (EH207_07975).
2) 2,5-Diamino-6-(5-phospho-D-ribosylamino)pyrimidin-4(3H)-one => 5-Amino-6-(5'-phosphoribosylamino)uracil. 2,5-Diamino-6-(5-phospho-D-ribosylamino)pyrimidin-4(3H)-one + H2O <=> 5-Amino-6-(5'-phosphoribosylamino)uracil + Ammonia (R03459, EC 3.5.4.26). Catalysed by diaminohydroxyphosphoribosylaminopyrimidine deaminase / 5-amino-6-(5-phosphoribosylamino)uracil reductase: ribD (EH207_04600).
3) 5-Amino-6-(5'-phosphoribosylamino)uracil => 5-Amino-6-(5'-phospho-D-ribitylamino)uracil. 5-Amino-6-(5'-phospho-D-ribitylamino)uracil + NADP+ <=> 5-Amino-6-(5'-phosphoribosylamino)uracil + NADPH + H+ (R03458, EC 1.1.1.193). Catalysed by diaminohydroxyphosphoribosylaminopyrimidine deaminase / 5-amino-6-(5-phosphoribosylamino)uracil reductase: ribD.
4) 5-Amino-6-(5'-phospho-D-ribitylamino)uracil => 5-Amino-6-(1-D-ribitylamino)uracil. 5-Amino-6-(5'-phospho-D-ribitylamino)uracil + H2O <=> 5-Amino-6-(1-D-ribitylamino)uracil + Orthophosphate (R07280, EC 3.1.3.104). Catalysed by FMN hydrolase / 5-amino-6-(5-phospho-D-ribitylamino)uracil phosphatase: yigB (EH207_16015).
5) New starting compound: D-Ribulose 5-phosphate => L-3,4-Dihydroxybutan-2-one 4-phosphate. D-Ribulose 5-phosphate <=> L-3,4-Dihydroxybutan-2-one 4-phosphate + Formate (R07281, EC 4.1.99.12). Catalysed by 3,4-dihydroxy 2-butanone 4-phosphate synthase: ribB (EH207_03260).
6) 5-Amino-6-(1-D-ribitylamino)uracil + L-3,4-Dihydroxybutan-2-one 4-phosphate => 6,7-Dimethyl-8-(D-ribityl)lumazine. 5-Amino-6-(1-D-ribitylamino)uracil + L-3,4-Dihydroxybutan-2-one 4-phosphate <=> 6,7-Dimethyl-8-(D-ribityl)lumazine + 2 H2O + Orthophosphate (R04457, EC 2.5.1.78). Catalysed by 6,7-dimethyl-8-ribityllumazine synthase: EH207_04605.
7) 6,7-Dimethyl-8-(D-ribityl)lumazine => Riboflavin. 2 6,7-Dimethyl-8-(D-ribityl)lumazine <=> Riboflavin + 5-Amino-6-(1-D-ribitylamino)uracil (R00066, EC 2.5.1.9). Catalysed by riboflavin synthase: EH207_07885.
8) Riboflavin => FMN. ATP + Riboflavin <=> ADP + FMN (R00549, EC 2.7.1.26). Catalysed by riboflavin kinase / FMN adenylyltransferase: EH207_14495.
9) FMN => FAD. ATP + FMN <=> Diphosphate + FAD (R00161, EC 2.7.7.2). Catalysed by riboflavin kinase / FMN adenylyltransferase: EH207_14495.

## Further reactions
  FMN => Riboflavin. FMN + H2O <=> Riboflavin + Orthophosphate (R00548, EC 3.1.3.102). Catalysed by FMN hydrolase / 5-amino-6-(5-phospho-D-ribitylamino)uracil phosphatase: yigB.
  Riboflavin => Reduced riboflavin. Reduced riboflavin + NADP+ <=> Riboflavin + NADPH + H+ (R05707, EC 1.5.1.41). Catalysed by NAD(P)H-flavin reductase: EH207_15160.
  FMN => Reduced FMN. Reduced FMN + NAD+ <=> FMN + NADH + H+ (R05705, EC 1.5.1.41). Catalysed by NAD(P)H-flavin reductase: EH207_15160.
  Dimethylallyl phosphate + Reduced FMN => Prenylated FMNH2. Dimethylallyl phosphate + Reduced FMN <=> Prenylated FMNH2 + Orthophosphate (R11225, EC 2.5.1.129). Catalysed by flavin prenyltransferase: EH207_11920.
  Riboflavin => Reduced riboflavin. Reduced riboflavin + NAD+ <=> Riboflavin + NADH + H+ (R09750, EC 1.5.1.41). Catalysed by NAD(P)H-flavin reductase: EH207_15160.
  Dimethylallyl diphosphate => Dimethylallyl phosphate. Dimethylallyl diphosphate + H2O <=> Dimethylallyl phosphate + Orthophosphate (R12896, EC 3.6.1.-). Catalysed by ADP-ribose diphosphatase: EH207_01280; phosphatase NudJ: EH207_09565.

## Compounds on the reference map, across all species
FAD; GTP; FMN; D-Ribulose 5-phosphate; Dimethylallyl diphosphate; Riboflavin; Ribitol; Reduced riboflavin; 5-Amino-6-(5'-phosphoribosylamino)uracil; 2,5-Diamino-6-(5-phospho-D-ribosylamino)pyrimidin-4(3H)-one; FADH2; Prenol; Lumichrome; Reduced FMN; Dimethylbenzimidazole; 6,7-Dimethyl-8-(D-ribityl)lumazine; 5-Amino-6-(5'-phospho-D-ribitylamino)uracil; 5-Amino-6-(1-D-ribitylamino)uracil; 7-Hydroxy-6-methyl-8-ribityllumazine; L-3,4-Dihydroxybutan-2-one 4-phosphate; 2-Amino-5-formylamino-6-(5-phospho-D-ribosylamino)pyrimidin-4(3H)-one; 2,5-Diamino-6-(5-phospho-D-ribitylamino)pyrimidin-4(3H)-one; Dimethylallyl phosphate; Prenylated FMNH2

This pathway is Riboflavin metabolism - Brenneria rubrifaciens.
KEGG pathway brb00740
Class: Metabolism > Metabolism of cofactors and vitamins

## Modules complete in this genome
  Riboflavin biosynthesis, plants and bacteria, GTP => riboflavin/FMN/FAD (M00125)

## Related pathways
  Pentose phosphate pathway; Pentose and glucuronate interconversions; Purine metabolism; Porphyrin metabolism; Terpenoid backbone biosynthesis
